# Amino acid metabolism > degradation > arginine > urease accessory protein activities > urease accessory protein (ureG)

Organism: Tarenaya hassleriana
Source: MapMan bin assignment (PLAZA 5.0)

Genes assigned to this bin (1):
- THA.LOC104812667

Identifier: 4.2.1.3.3
Parent bin: Amino acid metabolism > degradation > arginine > urease accessory protein activities
